# Cellular respiration > oxidative phosphorylation > alternative NAD(P)H dehydrogenase activities

Organism: Arabidopsis thaliana
Source: MapMan bin assignment (MapMan store resource 532)

Cellular respiration > oxidative phosphorylation > alternative NAD(P)H dehydrogenase activities > type-II NAD(P)H dehydrogenase activities (7):
NDB2, NDB1, NDA2, NDB4, NDA1, NDC1, NDB3

Cellular respiration > oxidative phosphorylation > alternative NAD(P)H dehydrogenase activities > alternative oxidase (AOx) (5):
- AOX1A (alternative oxidase 1A)
- AOX1B (alternative oxidase 1B)
- AOX1C (alternative oxidase 1C)
- AOX1D (alternative oxidase 1D)
- AOX2 (alternative oxidase 2)

Cellular respiration > oxidative phosphorylation > alternative NAD(P)H dehydrogenase activities > mitochondrial uncoupling protein (PUMP) (2):
PUMP1 UCP2

Identifier: 2.4.2
Parent bin: Cellular respiration > oxidative phosphorylation
Child terms with annotated genes: Cellular respiration > oxidative phosphorylation > alternative NAD(P)H dehydrogenase activities > type-II NAD(P)H dehydrogenase activities (7); Cellular respiration > oxidative phosphorylation > alternative NAD(P)H dehydrogenase activities > alternative oxidase (AOx) (5); Cellular respiration > oxidative phosphorylation > alternative NAD(P)H dehydrogenase activities > mitochondrial uncoupling protein (PUMP) (2)
